Coenzyme A biosynthesis in Hansschlegelia quercus

Class: Cofactor biosynthesis. Proteins placed by automatic annotation (unreviewed entries).

Sub-pathway: CoA from (R)-pantothenate
Step 1 of 5: pantothenate kinase (EC 2.7.1.33). Genes: coaA (EYR15_15880, A0A4V2JD96)
  (R)-pantothenate + ATP = (R)-4'-phosphopantothenate + ADP + H(+) [RHEA:16373]
Step 3 of 5: phosphopantothenoylcysteine decarboxylase (EC 4.1.1.36); phosphopantothenate--cysteine ligase (CTP) (EC 6.3.2.5). Genes: coaBC (EYR15_07515, A0A4V2JE31)
  N-[(R)-4-phosphopantothenoyl]-L-cysteine + H(+) = (R)-4'-phosphopantetheine + CO2 [RHEA:16793]
  (R)-4'-phosphopantothenate + L-cysteine + CTP = N-[(R)-4-phosphopantothenoyl]-L-cysteine + CMP + diphosphate + H(+) [RHEA:19397]
Step 4 of 5: pantetheine-phosphate adenylyltransferase (EC 2.7.7.3). Genes: coaD (EYR15_02555, A0A4Q9GLD6)
  (R)-4'-phosphopantetheine + ATP + H(+) = 3'-dephospho-CoA + diphosphate [RHEA:19801]
Step 5 of 5: dephospho-CoA kinase (EC 2.7.1.24). Genes: coaE (EYR15_07580, A0A4Q9GPV5)
  3'-dephospho-CoA + ATP = ADP + CoA + H(+) [RHEA:18245]
